# Protein export - Streptococcus uberis
KEGG pathway sub03060
Organism: Streptococcus uberis (Prokaryotes > Bacteria > Bacilli > Streptococcus)
Projected from a reference pathway through KEGG orthologs, so not all of it need apply to this organism.
Class: Genetic Information Processing > Folding, sorting and degradation

[Genes]
secY (SUB0088): preprotein translocase SecY subunit [K03076]
SUB1732: putative preprotein translocase SecE subunit [K03073]
secG (SUB0522): putative protein-export membrane protein [K03075]
SUB0251: putative preprotein translocase subunit [K03210]
SUB0393: membrane protein OxaA 2 precursor [K03217]
SUB1666: membrane protein OxaA 1 precursor [K03217]
secA (SUB1537): putative preprotein SecA subunit [K03070; EC 7.4.2.8]
ffh (SUB0895): signal recognition particle protein [K03106; EC 3.6.5.4]
ftsY (SUB0559): putative cell division protein FtsY [K03110]
sipC (SUB0999): putative signal peptidase I [K03100; EC 3.4.21.89]
spi (SUB1564): putative signal peptidase I [K03100; EC 3.4.21.89]
lspA (SUB0729): lipoprotein signal peptidase [K03101; EC 3.4.23.36]
